Organism: Serinus canaria. Proteins placed by automatic annotation (unreviewed entries).

Member: aldose 1-epimerase (EC 5.1.3.3). Genes: GALM (A0A8C9KP27)
  alpha-D-glucose = beta-D-glucose [RHEA:10264]
  alpha-D-galactose = beta-D-galactose [RHEA:28675]
Member: UDP-glucose--hexose-1-phosphate uridylyltransferase (EC 2.7.7.12). Genes: GALT (A0A8C9NV30)
  alpha-D-galactose 1-phosphate + UDP-alpha-D-glucose = alpha-D-glucose 1-phosphate + UDP-alpha-D-galactose [RHEA:13989]
Member: UDP-glucose 4-epimerase (EC 5.1.3.2); UDP-N-acetylglucosamine 4-epimerase (EC 5.1.3.7). Genes: GALE (A0A8C9MUY4)
  UDP-alpha-D-glucose = UDP-alpha-D-galactose [RHEA:22168]
  UDP-N-acetyl-alpha-D-glucosamine = UDP-N-acetyl-alpha-D-galactosamine [RHEA:20517]

Pathway: galactose metabolism (carbohydrate metabolism) in Serinus canaria.
